Chlorella Ohadii GEM (fayazsoleymani/c_ohadii_GEM): L-leucine biosynthesis
Organism: Chlorella ohadii
5 reactions and 9 genes.

reaction | equation | compartment | EC | gene rule | PMID
3-ISOPROPYLMALDEHYDROG-RXN: 3-Isopropylmalate:NAD+ oxidoreductase | NAD+ + (2R,3S)-3-isopropylmalate → (2S)-2-isopropyl-3-oxosuccinate + H+ + NADH | mitochondrion | - | KAI7839151.1 | -
RXN-7800: 2-Oxo-4-methyl-3-carboxypentanoate decarboxylation | H+ + (2S)-2-isopropyl-3-oxosuccinate → 4-methyl-2-oxopentanoate + CO2 | cytoplasm | - | - | -
2-ISOPROPYLMALATESYN-RXN: 2-isopropylmalate synthase_chloroplast | H2O + acetyl-CoA + 3-methyl-2-oxobutanoate → H+ + CoA + (2S)-2-isopropylmalate | chloroplast | 2.3.3.13 | KAI7837050.1 or KAI7837049.1 or KAI7837048.1 or KAI7845120.1 | -
3-ISOPROPYLMALISOM-RXN: (2S)-2-isopropylmalate hydro-lyase (2-isopropylmaleate-forming);3-isopropylmalate dehydratase_chloroplast | (2S)-2-isopropylmalate → H2O + 2-isopropylmaleate | chloroplast | - | KAI7836944.1 and KAI7845517.1 | -
BRANCHED-CHAINAMINOTRANSFERLEU-RXN: L-leucine:2-oxoglutarate aminotransferase;leucine aminotransferase;leucine transaminase_mitochondrion | L-glutamate + 4-methyl-2-oxopentanoate → L-leucine + 2-oxoglutarate | mitochondrion | 2.6.1.6, 2.6.1.42 | KAI7843526.1 or KAI7837354.1 | -

Genes: KAI7839151.1, KAI7837050.1, KAI7837049.1, KAI7837048.1, KAI7845120.1, KAI7843526.1, KAI7837354.1, KAI7836944.1, KAI7845517.1